Organism: Mus musculus (translated from human by orthology)

Regulation collected from pathway and interaction resources:
1. Ar (Androgen receptor) regulates transcription of [this gene product] [HTRIdb; PMID 20610535]
2. Binding partners, no direction known: Hycc1 [HINT, HuRI; PMID 26571211, 29229838]

Target: Ttc7b
Identifier: E9Q6P5
Protein name: Tetratricopeptide repeat protein 7B